Photosynthesis > photophosphorylation > photosystem II > assembly > assembly factor (Psb32)
Brassica napus, MapMan bin assignment (PLAZA 5.0)

Identifier: 1.1.1.3.12
Parent bin: Photosynthesis > photophosphorylation > photosystem II > assembly

Genes assigned to this bin (2):
- A01p27150
- C01p34560
